Organism: Carica papaya
Source: PlantRegMap (part 1 of 2)
Method: promoter scan with the factor's binding motif, no further support

Genes with the motif in their promoter (2039):
evm.TU.contig_26900 evm.TU.contig_27319 evm.TU.contig_27558 evm.TU.contig_28290 evm.TU.contig_28422 evm.TU.contig_28668 evm.TU.contig_29389 evm.TU.contig_29502 evm.TU.contig_29990 evm.TU.contig_30198 evm.TU.contig_30313 evm.TU.contig_30479 evm.TU.contig_30496 evm.TU.contig_30574 evm.TU.contig_30749 evm.TU.contig_30904 evm.TU.contig_31005 evm.TU.contig_31184 evm.TU.contig_31216 evm.TU.contig_31263 evm.TU.contig_31346 evm.TU.contig_31528 evm.TU.contig_31823 evm.TU.contig_31870 evm.TU.contig_32159
evm.TU.contig_32276 evm.TU.contig_32285 evm.TU.contig_32589 evm.TU.contig_32646 evm.TU.contig_32653 evm.TU.contig_32826 evm.TU.contig_32995 evm.TU.contig_33192 evm.TU.contig_33195 evm.TU.contig_33226 evm.TU.contig_33437 evm.TU.contig_33643 evm.TU.contig_33769 evm.TU.contig_34168 evm.TU.contig_34279 evm.TU.contig_34582 evm.TU.contig_35007 evm.TU.contig_35103 evm.TU.contig_35126 evm.TU.contig_35370 evm.TU.contig_35439 evm.TU.contig_35483 evm.TU.contig_35531 evm.TU.contig_35667 evm.TU.contig_35744
evm.TU.contig_36005 evm.TU.contig_36028 evm.TU.contig_36052 evm.TU.contig_36087 evm.TU.contig_36119 evm.TU.contig_36445 evm.TU.contig_36464 evm.TU.contig_36484 evm.TU.contig_36576 evm.TU.contig_36661 evm.TU.contig_36927 evm.TU.contig_36981 evm.TU.contig_36992 evm.TU.contig_37040 evm.TU.contig_37070 evm.TU.contig_37183 evm.TU.contig_37530 evm.TU.contig_37721 evm.TU.contig_37811 evm.TU.contig_37856 evm.TU.contig_37896 evm.TU.contig_37981 evm.TU.contig_38023 evm.TU.contig_38143 evm.TU.contig_38183
evm.TU.contig_38244 evm.TU.contig_38275 evm.TU.contig_38369 evm.TU.contig_38388 evm.TU.contig_38515 evm.TU.contig_38612 evm.TU.contig_38707 evm.TU.contig_38753 evm.TU.contig_39061 evm.TU.contig_39174 evm.TU.contig_39301 evm.TU.contig_39307 evm.TU.contig_39332 evm.TU.contig_39356 evm.TU.contig_39357 evm.TU.contig_39629 evm.TU.contig_39883 evm.TU.contig_39996 evm.TU.contig_40050 evm.TU.contig_40355 evm.TU.contig_40446 evm.TU.contig_40578 evm.TU.contig_40702 evm.TU.contig_40737 evm.TU.contig_40776
evm.TU.contig_40990 evm.TU.contig_41041 evm.TU.contig_41047 evm.TU.contig_41548 evm.TU.contig_41589 evm.TU.contig_41782 evm.TU.contig_41952 evm.TU.contig_41957 evm.TU.contig_42046 evm.TU.contig_42164 evm.TU.contig_42260 evm.TU.contig_42374 evm.TU.contig_42382 evm.TU.contig_42399 evm.TU.contig_42729 evm.TU.contig_42757 evm.TU.contig_42974 evm.TU.contig_43022 evm.TU.contig_43067 evm.TU.contig_43114 evm.TU.contig_43128 evm.TU.contig_43142 evm.TU.contig_43223 evm.TU.contig_43318 evm.TU.contig_43414
evm.TU.contig_43525 evm.TU.contig_43609 evm.TU.contig_43902 evm.TU.contig_44202 evm.TU.contig_44255 evm.TU.contig_44263 evm.TU.contig_44490 evm.TU.contig_44649 evm.TU.contig_44706 evm.TU.contig_44850 evm.TU.contig_44997 evm.TU.contig_45104 evm.TU.contig_46104 evm.TU.contig_46309 evm.TU.contig_46326 evm.TU.contig_46494 evm.TU.contig_46915 evm.TU.contig_46919 evm.TU.contig_46939 evm.TU.contig_47126 evm.TU.contig_47258 evm.TU.contig_47529 evm.TU.contig_47543 evm.TU.contig_47569 evm.TU.contig_47657
evm.TU.contig_47681 evm.TU.contig_47843 evm.TU.contig_48013 evm.TU.contig_48134 evm.TU.contig_48201 evm.TU.contig_48208 evm.TU.contig_48241 evm.TU.supercontig_0.117 evm.TU.supercontig_0.142 evm.TU.supercontig_0.202 evm.TU.supercontig_0.39 evm.TU.supercontig_0.51 evm.TU.supercontig_0.62 evm.TU.supercontig_0.85 evm.TU.supercontig_1.140 evm.TU.supercontig_1.147 evm.TU.supercontig_1.153 evm.TU.supercontig_1.180 evm.TU.supercontig_1.198 evm.TU.supercontig_1.208 evm.TU.supercontig_1.219 evm.TU.supercontig_1.24 evm.TU.supercontig_1.259 evm.TU.supercontig_1.260 evm.TU.supercontig_1.267
evm.TU.supercontig_1.283 evm.TU.supercontig_1.305 evm.TU.supercontig_1.308 evm.TU.supercontig_1.310 evm.TU.supercontig_1.321 evm.TU.supercontig_1.331 evm.TU.supercontig_1.36 evm.TU.supercontig_1.387 evm.TU.supercontig_1.389 evm.TU.supercontig_1.396 evm.TU.supercontig_1.4 evm.TU.supercontig_1.403 evm.TU.supercontig_1.412 evm.TU.supercontig_1.422 evm.TU.supercontig_1.45 evm.TU.supercontig_1.80 evm.TU.supercontig_1.87 evm.TU.supercontig_1.92 evm.TU.supercontig_10.124 evm.TU.supercontig_10.152 evm.TU.supercontig_10.157 evm.TU.supercontig_10.18 evm.TU.supercontig_10.201 evm.TU.supercontig_10.204 evm.TU.supercontig_10.240
evm.TU.supercontig_10.34 evm.TU.supercontig_10.53 evm.TU.supercontig_100.15 evm.TU.supercontig_101.27 evm.TU.supercontig_101.28 evm.TU.supercontig_101.37 evm.TU.supercontig_102.27 evm.TU.supercontig_1025.2 evm.TU.supercontig_1027.2 evm.TU.supercontig_103.48 evm.TU.supercontig_103.95 evm.TU.supercontig_104.101 evm.TU.supercontig_104.24 evm.TU.supercontig_104.30 evm.TU.supercontig_104.43 evm.TU.supercontig_104.44 evm.TU.supercontig_104.55 evm.TU.supercontig_104.60 evm.TU.supercontig_104.65 evm.TU.supercontig_104.73 evm.TU.supercontig_104.82 evm.TU.supercontig_104.83 evm.TU.supercontig_104.96 evm.TU.supercontig_104.99 evm.TU.supercontig_106.15
evm.TU.supercontig_106.22 evm.TU.supercontig_106.30 evm.TU.supercontig_106.36 evm.TU.supercontig_106.38 evm.TU.supercontig_106.59 evm.TU.supercontig_106.61 evm.TU.supercontig_106.66 evm.TU.supercontig_106.71 evm.TU.supercontig_106.8 evm.TU.supercontig_106.81 evm.TU.supercontig_106.86 evm.TU.supercontig_106.97 evm.TU.supercontig_1064.1 evm.TU.supercontig_107.111 evm.TU.supercontig_107.3 evm.TU.supercontig_107.31 evm.TU.supercontig_107.32 evm.TU.supercontig_107.43 evm.TU.supercontig_107.44 evm.TU.supercontig_107.62 evm.TU.supercontig_107.72 evm.TU.supercontig_107.82 evm.TU.supercontig_107.90 evm.TU.supercontig_107.92 evm.TU.supercontig_107.96
evm.TU.supercontig_1071.1 evm.TU.supercontig_108.10 evm.TU.supercontig_108.13 evm.TU.supercontig_108.15 evm.TU.supercontig_108.21 evm.TU.supercontig_108.42 evm.TU.supercontig_108.59 evm.TU.supercontig_108.61 evm.TU.supercontig_108.77 evm.TU.supercontig_108.78 evm.TU.supercontig_1080.2 evm.TU.supercontig_1080.3 evm.TU.supercontig_1086.2 evm.TU.supercontig_109.11 evm.TU.supercontig_109.31 evm.TU.supercontig_109.38 evm.TU.supercontig_11.105 evm.TU.supercontig_11.131 evm.TU.supercontig_11.153 evm.TU.supercontig_11.31 evm.TU.supercontig_11.51 evm.TU.supercontig_110.10 evm.TU.supercontig_110.15 evm.TU.supercontig_110.27 evm.TU.supercontig_110.37
evm.TU.supercontig_110.43 evm.TU.supercontig_110.8 evm.TU.supercontig_1105.3 evm.TU.supercontig_111.16 evm.TU.supercontig_111.21 evm.TU.supercontig_111.46 evm.TU.supercontig_1119.2 evm.TU.supercontig_112.14 evm.TU.supercontig_112.20 evm.TU.supercontig_112.22 evm.TU.supercontig_112.23 evm.TU.supercontig_112.27 evm.TU.supercontig_112.37 evm.TU.supercontig_112.42 evm.TU.supercontig_112.62 evm.TU.supercontig_112.67 evm.TU.supercontig_112.8 evm.TU.supercontig_112.90 evm.TU.supercontig_1123.2 evm.TU.supercontig_113.18 evm.TU.supercontig_113.19 evm.TU.supercontig_113.37 evm.TU.supercontig_113.50 evm.TU.supercontig_113.62 evm.TU.supercontig_114.30
evm.TU.supercontig_114.40 evm.TU.supercontig_114.43 evm.TU.supercontig_114.45 evm.TU.supercontig_114.57 evm.TU.supercontig_114.64 evm.TU.supercontig_1142.1 evm.TU.supercontig_1142.2 evm.TU.supercontig_115.13 evm.TU.supercontig_115.34 evm.TU.supercontig_115.35 evm.TU.supercontig_115.38 evm.TU.supercontig_115.41 evm.TU.supercontig_115.42 evm.TU.supercontig_115.67 evm.TU.supercontig_1155.3 evm.TU.supercontig_1158.3 evm.TU.supercontig_1159.1 evm.TU.supercontig_116.27 evm.TU.supercontig_116.34 evm.TU.supercontig_116.47 evm.TU.supercontig_116.56 evm.TU.supercontig_116.64 evm.TU.supercontig_116.79 evm.TU.supercontig_117.14 evm.TU.supercontig_117.3
evm.TU.supercontig_117.46 evm.TU.supercontig_117.50 evm.TU.supercontig_117.65 evm.TU.supercontig_117.66 evm.TU.supercontig_117.75 evm.TU.supercontig_117.94 evm.TU.supercontig_118.21 evm.TU.supercontig_118.25 evm.TU.supercontig_118.29 evm.TU.supercontig_118.4 evm.TU.supercontig_118.46 evm.TU.supercontig_1180.1 evm.TU.supercontig_1183.3 evm.TU.supercontig_119.10 evm.TU.supercontig_119.13 evm.TU.supercontig_119.30 evm.TU.supercontig_119.46 evm.TU.supercontig_119.49 evm.TU.supercontig_119.80 evm.TU.supercontig_119.89 evm.TU.supercontig_12.142 evm.TU.supercontig_12.152 evm.TU.supercontig_12.196 evm.TU.supercontig_12.237 evm.TU.supercontig_12.238
evm.TU.supercontig_12.240 evm.TU.supercontig_12.245 evm.TU.supercontig_12.248 evm.TU.supercontig_12.249 evm.TU.supercontig_12.257 evm.TU.supercontig_12.258 evm.TU.supercontig_12.269 evm.TU.supercontig_12.287 evm.TU.supercontig_12.289 evm.TU.supercontig_12.292 evm.TU.supercontig_12.30 evm.TU.supercontig_12.305 evm.TU.supercontig_12.47 evm.TU.supercontig_12.48 evm.TU.supercontig_12.5 evm.TU.supercontig_12.59 evm.TU.supercontig_12.6 evm.TU.supercontig_12.62 evm.TU.supercontig_12.77 evm.TU.supercontig_12.84 evm.TU.supercontig_12.89 evm.TU.supercontig_12.9 evm.TU.supercontig_12.90 evm.TU.supercontig_120.31 evm.TU.supercontig_120.4
evm.TU.supercontig_120.51 evm.TU.supercontig_120.6 evm.TU.supercontig_1205.1 evm.TU.supercontig_121.21 evm.TU.supercontig_1210.3 evm.TU.supercontig_1212.1 evm.TU.supercontig_1218.1 evm.TU.supercontig_122.1 evm.TU.supercontig_123.2 evm.TU.supercontig_123.24 evm.TU.supercontig_123.52 evm.TU.supercontig_124.49 evm.TU.supercontig_124.6 evm.TU.supercontig_1244.2 evm.TU.supercontig_1244.4 evm.TU.supercontig_125.13 evm.TU.supercontig_125.8 evm.TU.supercontig_1258.2 evm.TU.supercontig_1258.3 evm.TU.supercontig_126.27 evm.TU.supercontig_126.5 evm.TU.supercontig_127.5 evm.TU.supercontig_127.6 evm.TU.supercontig_128.30 evm.TU.supercontig_128.55
evm.TU.supercontig_128.7 evm.TU.supercontig_128.8 evm.TU.supercontig_129.10 evm.TU.supercontig_129.13 evm.TU.supercontig_129.31 evm.TU.supercontig_129.39 evm.TU.supercontig_129.40 evm.TU.supercontig_129.49 evm.TU.supercontig_129.57 evm.TU.supercontig_129.6 evm.TU.supercontig_129.75 evm.TU.supercontig_13.1 evm.TU.supercontig_13.100 evm.TU.supercontig_13.101 evm.TU.supercontig_13.109 evm.TU.supercontig_13.117 evm.TU.supercontig_13.145 evm.TU.supercontig_13.165 evm.TU.supercontig_13.181 evm.TU.supercontig_13.21 evm.TU.supercontig_13.212 evm.TU.supercontig_13.213 evm.TU.supercontig_13.227 evm.TU.supercontig_13.235 evm.TU.supercontig_13.238
evm.TU.supercontig_13.239 evm.TU.supercontig_13.247 evm.TU.supercontig_13.249 evm.TU.supercontig_13.25 evm.TU.supercontig_13.250 evm.TU.supercontig_13.277 evm.TU.supercontig_13.292 evm.TU.supercontig_13.296 evm.TU.supercontig_13.306 evm.TU.supercontig_13.61 evm.TU.supercontig_13.63 evm.TU.supercontig_13.73 evm.TU.supercontig_13.82 evm.TU.supercontig_13.86 evm.TU.supercontig_13.96 evm.TU.supercontig_130.35 evm.TU.supercontig_130.44 evm.TU.supercontig_130.56 evm.TU.supercontig_131.1 evm.TU.supercontig_131.12 evm.TU.supercontig_131.38 evm.TU.supercontig_131.39 evm.TU.supercontig_131.47 evm.TU.supercontig_131.54 evm.TU.supercontig_131.72
evm.TU.supercontig_131.73 evm.TU.supercontig_131.83 evm.TU.supercontig_131.85 evm.TU.supercontig_131.93 evm.TU.supercontig_132.1 evm.TU.supercontig_132.12 evm.TU.supercontig_132.13 evm.TU.supercontig_132.17 evm.TU.supercontig_132.29 evm.TU.supercontig_132.32 evm.TU.supercontig_132.41 evm.TU.supercontig_132.62 evm.TU.supercontig_132.72 evm.TU.supercontig_132.74 evm.TU.supercontig_132.9 evm.TU.supercontig_135.17 evm.TU.supercontig_135.28 evm.TU.supercontig_135.37 evm.TU.supercontig_135.40 evm.TU.supercontig_1351.1 evm.TU.supercontig_136.31 evm.TU.supercontig_136.45 evm.TU.supercontig_136.49 evm.TU.supercontig_136.7 evm.TU.supercontig_136.78
evm.TU.supercontig_1369.3 evm.TU.supercontig_137.18 evm.TU.supercontig_137.19 evm.TU.supercontig_137.22 evm.TU.supercontig_1372.1 evm.TU.supercontig_1377.1 evm.TU.supercontig_138.32 evm.TU.supercontig_1383.1 evm.TU.supercontig_1385.1 evm.TU.supercontig_139.23 evm.TU.supercontig_139.36 evm.TU.supercontig_139.61 evm.TU.supercontig_139.62 evm.TU.supercontig_14.140 evm.TU.supercontig_14.151 evm.TU.supercontig_14.17 evm.TU.supercontig_14.193 evm.TU.supercontig_14.200 evm.TU.supercontig_14.208 evm.TU.supercontig_14.210 evm.TU.supercontig_14.215 evm.TU.supercontig_14.217 evm.TU.supercontig_14.224 evm.TU.supercontig_14.225 evm.TU.supercontig_14.4
evm.TU.supercontig_14.54 evm.TU.supercontig_14.69 evm.TU.supercontig_140.1 evm.TU.supercontig_140.11 evm.TU.supercontig_140.24 evm.TU.supercontig_140.29 evm.TU.supercontig_140.32 evm.TU.supercontig_140.38 evm.TU.supercontig_140.55 evm.TU.supercontig_140.6 evm.TU.supercontig_141.13 evm.TU.supercontig_141.14 evm.TU.supercontig_142.15 evm.TU.supercontig_142.25 evm.TU.supercontig_142.32 evm.TU.supercontig_142.35 evm.TU.supercontig_142.48 evm.TU.supercontig_142.55 evm.TU.supercontig_1452.1 evm.TU.supercontig_1461.3 evm.TU.supercontig_1467.2 evm.TU.supercontig_147.12 evm.TU.supercontig_147.13 evm.TU.supercontig_148.19 evm.TU.supercontig_148.7
evm.TU.supercontig_149.2 evm.TU.supercontig_15.1 evm.TU.supercontig_15.104 evm.TU.supercontig_15.108 evm.TU.supercontig_15.118 evm.TU.supercontig_15.145 evm.TU.supercontig_15.150 evm.TU.supercontig_15.16 evm.TU.supercontig_15.39 evm.TU.supercontig_15.4 evm.TU.supercontig_15.62 evm.TU.supercontig_15.69 evm.TU.supercontig_150.13 evm.TU.supercontig_150.22 evm.TU.supercontig_150.29 evm.TU.supercontig_150.31 evm.TU.supercontig_150.49 evm.TU.supercontig_150.59 evm.TU.supercontig_151.17 evm.TU.supercontig_151.29 evm.TU.supercontig_151.30 evm.TU.supercontig_151.31 evm.TU.supercontig_151.44 evm.TU.supercontig_151.45 evm.TU.supercontig_151.50
evm.TU.supercontig_1515.2 evm.TU.supercontig_152.21 evm.TU.supercontig_152.22 evm.TU.supercontig_152.26 evm.TU.supercontig_152.28 evm.TU.supercontig_152.34 evm.TU.supercontig_152.36 evm.TU.supercontig_152.47 evm.TU.supercontig_152.60 evm.TU.supercontig_152.70 evm.TU.supercontig_152.71 evm.TU.supercontig_155.25 evm.TU.supercontig_155.26 evm.TU.supercontig_155.29 evm.TU.supercontig_155.30 evm.TU.supercontig_1556.4 evm.TU.supercontig_156.10 evm.TU.supercontig_157.19 evm.TU.supercontig_157.21 evm.TU.supercontig_157.29 evm.TU.supercontig_157.31 evm.TU.supercontig_157.38 evm.TU.supercontig_157.48 evm.TU.supercontig_157.55 evm.TU.supercontig_157.57
evm.TU.supercontig_157.58 evm.TU.supercontig_157.62 evm.TU.supercontig_157.66 evm.TU.supercontig_157.7 evm.TU.supercontig_157.71 evm.TU.supercontig_158.8 evm.TU.supercontig_158.9 evm.TU.supercontig_159.17 evm.TU.supercontig_159.28 evm.TU.supercontig_159.32 evm.TU.supercontig_159.4 evm.TU.supercontig_1590.1 evm.TU.supercontig_16.107 evm.TU.supercontig_16.111 evm.TU.supercontig_16.114 evm.TU.supercontig_16.127 evm.TU.supercontig_16.13 evm.TU.supercontig_16.138 evm.TU.supercontig_16.153 evm.TU.supercontig_16.162 evm.TU.supercontig_16.193 evm.TU.supercontig_16.199 evm.TU.supercontig_16.46 evm.TU.supercontig_16.56 evm.TU.supercontig_16.59
evm.TU.supercontig_16.7 evm.TU.supercontig_16.79 evm.TU.supercontig_160.13 evm.TU.supercontig_160.14 evm.TU.supercontig_160.30 evm.TU.supercontig_160.4 evm.TU.supercontig_1601.1 evm.TU.supercontig_1610.1 evm.TU.supercontig_1615.2 evm.TU.supercontig_162.12 evm.TU.supercontig_162.15 evm.TU.supercontig_162.25 evm.TU.supercontig_162.37 evm.TU.supercontig_162.6 evm.TU.supercontig_163.18 evm.TU.supercontig_163.4 evm.TU.supercontig_1633.1 evm.TU.supercontig_164.15 evm.TU.supercontig_164.2 evm.TU.supercontig_164.6 evm.TU.supercontig_164.9 evm.TU.supercontig_165.13 evm.TU.supercontig_165.2 evm.TU.supercontig_165.31 evm.TU.supercontig_165.38
evm.TU.supercontig_165.4 evm.TU.supercontig_165.40 evm.TU.supercontig_1658.1 evm.TU.supercontig_166.27 evm.TU.supercontig_166.29 evm.TU.supercontig_166.34 evm.TU.supercontig_167.7 evm.TU.supercontig_168.8 evm.TU.supercontig_1680.2 evm.TU.supercontig_1686.1 evm.TU.supercontig_169.22 evm.TU.supercontig_169.32 evm.TU.supercontig_1691.1 evm.TU.supercontig_17.1 evm.TU.supercontig_17.103 evm.TU.supercontig_17.142 evm.TU.supercontig_17.186 evm.TU.supercontig_17.189 evm.TU.supercontig_17.205 evm.TU.supercontig_17.208 evm.TU.supercontig_17.213 evm.TU.supercontig_17.239 evm.TU.supercontig_17.37 evm.TU.supercontig_170.11 evm.TU.supercontig_170.14
evm.TU.supercontig_170.16 evm.TU.supercontig_170.20 evm.TU.supercontig_170.26 evm.TU.supercontig_170.36 evm.TU.supercontig_170.40 evm.TU.supercontig_170.44 evm.TU.supercontig_170.51 evm.TU.supercontig_171.10 evm.TU.supercontig_171.20 evm.TU.supercontig_171.36 evm.TU.supercontig_171.37 evm.TU.supercontig_171.5 evm.TU.supercontig_1715.1 evm.TU.supercontig_173.20 evm.TU.supercontig_174.5 evm.TU.supercontig_175.19 evm.TU.supercontig_175.26 evm.TU.supercontig_175.7 evm.TU.supercontig_176.17 evm.TU.supercontig_177.16 evm.TU.supercontig_177.24 evm.TU.supercontig_177.25 evm.TU.supercontig_177.8 evm.TU.supercontig_178.9 evm.TU.supercontig_1780.1
evm.TU.supercontig_179.11 evm.TU.supercontig_179.39 evm.TU.supercontig_179.41 evm.TU.supercontig_179.8 evm.TU.supercontig_18.115 evm.TU.supercontig_18.116 evm.TU.supercontig_18.118 evm.TU.supercontig_18.119 evm.TU.supercontig_18.122 evm.TU.supercontig_18.130 evm.TU.supercontig_18.139 evm.TU.supercontig_18.140 evm.TU.supercontig_18.153 evm.TU.supercontig_18.157 evm.TU.supercontig_18.168 evm.TU.supercontig_18.193 evm.TU.supercontig_18.198 evm.TU.supercontig_18.200 evm.TU.supercontig_18.214 evm.TU.supercontig_18.215 evm.TU.supercontig_18.233 evm.TU.supercontig_18.244 evm.TU.supercontig_18.47 evm.TU.supercontig_18.65 evm.TU.supercontig_18.70
evm.TU.supercontig_18.96 evm.TU.supercontig_180.12 evm.TU.supercontig_180.13 evm.TU.supercontig_180.30 evm.TU.supercontig_180.31 evm.TU.supercontig_181.5 evm.TU.supercontig_1813.1 evm.TU.supercontig_182.13 evm.TU.supercontig_182.19 evm.TU.supercontig_182.5 evm.TU.supercontig_183.26 evm.TU.supercontig_183.3 evm.TU.supercontig_183.30 evm.TU.supercontig_183.4 evm.TU.supercontig_187.24 evm.TU.supercontig_187.27 evm.TU.supercontig_187.30 evm.TU.supercontig_188.16 evm.TU.supercontig_188.22 evm.TU.supercontig_1880.1 evm.TU.supercontig_189.11 evm.TU.supercontig_19.100 evm.TU.supercontig_19.117 evm.TU.supercontig_19.134 evm.TU.supercontig_19.152
evm.TU.supercontig_19.171 evm.TU.supercontig_19.172 evm.TU.supercontig_19.173 evm.TU.supercontig_19.181 evm.TU.supercontig_19.187 evm.TU.supercontig_19.194 evm.TU.supercontig_19.201 evm.TU.supercontig_19.204 evm.TU.supercontig_19.215 evm.TU.supercontig_19.225 evm.TU.supercontig_19.236 evm.TU.supercontig_19.238 evm.TU.supercontig_19.240 evm.TU.supercontig_19.257 evm.TU.supercontig_19.258 evm.TU.supercontig_19.261 evm.TU.supercontig_19.262 evm.TU.supercontig_19.267 evm.TU.supercontig_19.42 evm.TU.supercontig_19.66 evm.TU.supercontig_19.67 evm.TU.supercontig_19.86 evm.TU.supercontig_190.1 evm.TU.supercontig_190.14 evm.TU.supercontig_190.17
evm.TU.supercontig_190.27 evm.TU.supercontig_190.28 evm.TU.supercontig_191.3 evm.TU.supercontig_1926.1 evm.TU.supercontig_193.15 evm.TU.supercontig_193.3 evm.TU.supercontig_193.5 evm.TU.supercontig_193.7 evm.TU.supercontig_194.2 evm.TU.supercontig_195.31 evm.TU.supercontig_195.37 evm.TU.supercontig_1950.2 evm.TU.supercontig_196.4 evm.TU.supercontig_196.5 evm.TU.supercontig_1962.1 evm.TU.supercontig_197.11 evm.TU.supercontig_197.29 evm.TU.supercontig_198.11 evm.TU.supercontig_198.15 evm.TU.supercontig_198.30 evm.TU.supercontig_198.33 evm.TU.supercontig_198.34 evm.TU.supercontig_198.42 evm.TU.supercontig_198.6 evm.TU.supercontig_199.23
evm.TU.supercontig_2.113 evm.TU.supercontig_2.134 evm.TU.supercontig_2.144 evm.TU.supercontig_2.171 evm.TU.supercontig_2.173 evm.TU.supercontig_2.189 evm.TU.supercontig_2.199 evm.TU.supercontig_2.200 evm.TU.supercontig_2.201 evm.TU.supercontig_2.213 evm.TU.supercontig_2.214 evm.TU.supercontig_2.234 evm.TU.supercontig_2.249 evm.TU.supercontig_2.252 evm.TU.supercontig_2.273 evm.TU.supercontig_2.275 evm.TU.supercontig_2.285 evm.TU.supercontig_2.296 evm.TU.supercontig_2.299 evm.TU.supercontig_2.31 evm.TU.supercontig_2.317 evm.TU.supercontig_2.335 evm.TU.supercontig_2.343 evm.TU.supercontig_2.345 evm.TU.supercontig_2.352
evm.TU.supercontig_2.353 evm.TU.supercontig_2.375 evm.TU.supercontig_2.391 evm.TU.supercontig_2.434 evm.TU.supercontig_2.436 evm.TU.supercontig_2.47 evm.TU.supercontig_2.53 evm.TU.supercontig_2.60 evm.TU.supercontig_2.75 evm.TU.supercontig_2.89 evm.TU.supercontig_2.94 evm.TU.supercontig_2.95 evm.TU.supercontig_20.10 evm.TU.supercontig_20.101 evm.TU.supercontig_20.103 evm.TU.supercontig_20.128 evm.TU.supercontig_20.130 evm.TU.supercontig_20.139 evm.TU.supercontig_20.183 evm.TU.supercontig_20.185 evm.TU.supercontig_20.211 evm.TU.supercontig_20.228 evm.TU.supercontig_20.231 evm.TU.supercontig_20.233 evm.TU.supercontig_20.30
evm.TU.supercontig_20.57 evm.TU.supercontig_20.86 evm.TU.supercontig_20.97 evm.TU.supercontig_200.19 evm.TU.supercontig_200.29 evm.TU.supercontig_200.3 evm.TU.supercontig_200.9 evm.TU.supercontig_201.10 evm.TU.supercontig_201.7 evm.TU.supercontig_201.8 evm.TU.supercontig_2017.1 evm.TU.supercontig_202.11 evm.TU.supercontig_202.5 evm.TU.supercontig_205.22 evm.TU.supercontig_2059.2 evm.TU.supercontig_207.18 evm.TU.supercontig_2070.1 evm.TU.supercontig_209.11 evm.TU.supercontig_209.13 evm.TU.supercontig_209.17 evm.TU.supercontig_209.38 evm.TU.supercontig_21.135 evm.TU.supercontig_21.142 evm.TU.supercontig_21.152 evm.TU.supercontig_21.158
evm.TU.supercontig_21.162 evm.TU.supercontig_21.167 evm.TU.supercontig_21.169 evm.TU.supercontig_21.174 evm.TU.supercontig_21.183 evm.TU.supercontig_21.194 evm.TU.supercontig_21.195 evm.TU.supercontig_21.197 evm.TU.supercontig_21.212 evm.TU.supercontig_21.214 evm.TU.supercontig_21.220 evm.TU.supercontig_21.226 evm.TU.supercontig_21.40 evm.TU.supercontig_21.55 evm.TU.supercontig_21.57 evm.TU.supercontig_21.65 evm.TU.supercontig_21.67 evm.TU.supercontig_21.68 evm.TU.supercontig_21.71 evm.TU.supercontig_21.82 evm.TU.supercontig_21.87 evm.TU.supercontig_211.36 evm.TU.supercontig_2112.1 evm.TU.supercontig_215.12 evm.TU.supercontig_215.13
evm.TU.supercontig_216.21 evm.TU.supercontig_216.24 evm.TU.supercontig_217.22 evm.TU.supercontig_22.46 evm.TU.supercontig_22.47 evm.TU.supercontig_22.85 evm.TU.supercontig_221.2 evm.TU.supercontig_222.14 evm.TU.supercontig_222.25 evm.TU.supercontig_2259.1 evm.TU.supercontig_2267.1 evm.TU.supercontig_227.3 evm.TU.supercontig_227.6 evm.TU.supercontig_227.8 evm.TU.supercontig_228.21 evm.TU.supercontig_229.3 evm.TU.supercontig_229.8 evm.TU.supercontig_23.152 evm.TU.supercontig_23.158 evm.TU.supercontig_23.66 evm.TU.supercontig_2304.1 evm.TU.supercontig_233.14 evm.TU.supercontig_233.3 evm.TU.supercontig_235.19 evm.TU.supercontig_2382.1
evm.TU.supercontig_24.16 evm.TU.supercontig_242.2 evm.TU.supercontig_244.11 evm.TU.supercontig_244.12 evm.TU.supercontig_244.8 evm.TU.supercontig_245.14 evm.TU.supercontig_2452.1 evm.TU.supercontig_2461.1 evm.TU.supercontig_247.8 evm.TU.supercontig_2471.2 evm.TU.supercontig_248.3 evm.TU.supercontig_248.8 evm.TU.supercontig_249.11 evm.TU.supercontig_249.13 evm.TU.supercontig_249.17 evm.TU.supercontig_25.102 evm.TU.supercontig_25.112 evm.TU.supercontig_25.127 evm.TU.supercontig_25.128 evm.TU.supercontig_25.138 evm.TU.supercontig_25.158 evm.TU.supercontig_25.194 evm.TU.supercontig_25.204 evm.TU.supercontig_25.209 evm.TU.supercontig_25.21
evm.TU.supercontig_25.33 evm.TU.supercontig_25.34 evm.TU.supercontig_25.40 evm.TU.supercontig_25.53 evm.TU.supercontig_25.63 evm.TU.supercontig_25.65 evm.TU.supercontig_25.74 evm.TU.supercontig_25.79 evm.TU.supercontig_25.88 evm.TU.supercontig_25.94 evm.TU.supercontig_250.10 evm.TU.supercontig_250.15 evm.TU.supercontig_250.6 evm.TU.supercontig_2515.1 evm.TU.supercontig_252.16 evm.TU.supercontig_2554.1 evm.TU.supercontig_2570.1 evm.TU.supercontig_2587.1 evm.TU.supercontig_259.3 evm.TU.supercontig_259.6 evm.TU.supercontig_26.108 evm.TU.supercontig_26.109 evm.TU.supercontig_26.119 evm.TU.supercontig_26.121 evm.TU.supercontig_26.141
evm.TU.supercontig_26.150 evm.TU.supercontig_26.161 evm.TU.supercontig_26.188 evm.TU.supercontig_26.190 evm.TU.supercontig_26.200 evm.TU.supercontig_26.204 evm.TU.supercontig_26.208 evm.TU.supercontig_26.220 evm.TU.supercontig_26.224 evm.TU.supercontig_26.225 evm.TU.supercontig_26.233 evm.TU.supercontig_26.241 evm.TU.supercontig_26.254 evm.TU.supercontig_26.256 evm.TU.supercontig_26.26 evm.TU.supercontig_26.264 evm.TU.supercontig_26.274 evm.TU.supercontig_26.287 evm.TU.supercontig_26.31 evm.TU.supercontig_26.50 evm.TU.supercontig_26.53 evm.TU.supercontig_26.6 evm.TU.supercontig_26.7 evm.TU.supercontig_26.71 evm.TU.supercontig_26.77
evm.TU.supercontig_2619.1 evm.TU.supercontig_263.17 evm.TU.supercontig_263.23 evm.TU.supercontig_263.25 evm.TU.supercontig_263.9 evm.TU.supercontig_2639.1 evm.TU.supercontig_264.17 evm.TU.supercontig_264.18 evm.TU.supercontig_264.6 evm.TU.supercontig_2646.1 evm.TU.supercontig_2658.1 evm.TU.supercontig_2680.1 evm.TU.supercontig_2692.2 evm.TU.supercontig_27.1 evm.TU.supercontig_27.128 evm.TU.supercontig_27.135 evm.TU.supercontig_27.14 evm.TU.supercontig_27.16 evm.TU.supercontig_27.162 evm.TU.supercontig_27.175 evm.TU.supercontig_27.26 evm.TU.supercontig_27.89 evm.TU.supercontig_273.6 evm.TU.supercontig_273.7 evm.TU.supercontig_2747.1
evm.TU.supercontig_2760.1 evm.TU.supercontig_277.11 evm.TU.supercontig_277.16 evm.TU.supercontig_28.11 evm.TU.supercontig_28.122 evm.TU.supercontig_28.123 evm.TU.supercontig_28.14 evm.TU.supercontig_28.2 evm.TU.supercontig_28.26 evm.TU.supercontig_28.29 evm.TU.supercontig_28.31 evm.TU.supercontig_28.38 evm.TU.supercontig_28.58 evm.TU.supercontig_28.62 evm.TU.supercontig_28.8 evm.TU.supercontig_28.87 evm.TU.supercontig_28.9 evm.TU.supercontig_282.11 evm.TU.supercontig_286.4 evm.TU.supercontig_287.4 evm.TU.supercontig_287.5 evm.TU.supercontig_289.4 evm.TU.supercontig_29.100 evm.TU.supercontig_29.112 evm.TU.supercontig_29.133

Regulon: evm.TU.supercontig_110.17 targets
